Chorismate biosynthesis in Prosthecobacter debontii

Class: Metabolic intermediate biosynthesis. Proteins placed by automatic annotation (unreviewed entries).

Sub-pathway: chorismate from D-erythrose 4-phosphate and phosphoenolpyruvate
Step 1 of 7: 3-deoxy-7-phosphoheptulonate synthase (EC 2.5.1.54). Genes: SAMN02745166_03353 (A0A1T4YHK8), SAMN02745166_04351 (A0A1T4YVH0)
  D-erythrose 4-phosphate + phosphoenolpyruvate + H2O = 7-phospho-2-dehydro-3-deoxy-D-arabino-heptonate + phosphate [RHEA:14717]
Step 2 of 7: 3-dehydroquinate synthase (EC 4.2.3.4). Genes: aroB (SAMN02745166_04154, A0A1T4YSX6)
  7-phospho-2-dehydro-3-deoxy-D-arabino-heptonate = 3-dehydroquinate + phosphate [RHEA:21968]
Step 5 of 7: shikimate kinase (EC 2.7.1.71). Genes: aroK (SAMN02745166_04891, A0A1T4Z2G4)
  shikimate + ATP = 3-phosphoshikimate + ADP + H(+) [RHEA:13121]
Step 6 of 7: 3-phosphoshikimate 1-carboxyvinyltransferase (EC 2.5.1.19). Genes: aroA (SAMN02745166_04221, A0A1T4YU42)
  3-phosphoshikimate + phosphoenolpyruvate = 5-O-(1-carboxyvinyl)-3-phosphoshikimate + phosphate [RHEA:21256]
Step 7 of 7: chorismate synthase (EC 4.2.3.5). Genes: aroC (SAMN02745166_02581, A0A1T4Y6A7)
  5-O-(1-carboxyvinyl)-3-phosphoshikimate = chorismate + phosphate [RHEA:21020]
